Organism: Solanum tuberosum
Source: MapMan bin assignment (PLAZA 5.0)

Subunit A (2):
LOC102591413, LOC102582778

Subunit B (2):
- LOC102589496 (V-type proton ATPase subunit B2-like)
- LOC102593980 (V-type proton ATPase subunit B2)

Subunit D (2):
LOC102592386 PGSC0003DMG400031396

Subunit E (2):
- LOC102587442 (V-type proton ATPase subunit E-like)
- LOC102589135 (V-type proton ATPase subunit E-like)

Subunit F (1):
- LOC102603935 (V-type proton ATPase subunit F)

Subunit G (3):
LOC102589825 LOC102590645 LOC102588223

Subunit H (3):
- PGSC0003DMG402011206
- LOC102601902 (V-type proton ATPase subunit H-like)
- LOC102598844 (V-type proton ATPase subunit H-like)

MapMan bin: Solute transport > primary active transport > V-type ATPase complex > peripheral V1 subcomplex
Identifier: 24.1.1.2
Parent bin: Solute transport > primary active transport > V-type ATPase complex
Child terms with annotated genes: Solute transport > primary active transport > V-type ATPase complex > peripheral V1 subcomplex > subunit A (2); Solute transport > primary active transport > V-type ATPase complex > peripheral V1 subcomplex > subunit B (2); Solute transport > primary active transport > V-type ATPase complex > peripheral V1 subcomplex > subunit D (2); Solute transport > primary active transport > V-type ATPase complex > peripheral V1 subcomplex > subunit E (2); Solute transport > primary active transport > V-type ATPase complex > peripheral V1 subcomplex > subunit F (1); Solute transport > primary active transport > V-type ATPase complex > peripheral V1 subcomplex > subunit G (3); Solute transport > primary active transport > V-type ATPase complex > peripheral V1 subcomplex > subunit H (3)
